Glycine, serine and threonine metabolism - Staphylococcus equorum
KEGG pathway seqo00260
Organism: Staphylococcus equorum (Prokaryotes > Bacteria > Bacilli > Staphylococcus)
Genes are placed on KEGG's reference pathway by orthology. The organism may not use every step.
Only part of this genome's gene assignments is listed here.
Class: Metabolism > Amino acid metabolism

## Threonine biosynthesis, aspartate => homoserine => threonine (module M00018, complete in this genome)
Step 1: L-Aspartate => 4-Phospho-L-aspartate. ATP + L-Aspartate <=> ADP + 4-Phospho-L-aspartate (R00480, EC 2.7.2.4). Catalysed by aspartate kinase: SE1039_11490, SE1039_12330.
Step 2: 4-Phospho-L-aspartate => L-Aspartate 4-semialdehyde. L-Aspartate 4-semialdehyde + Orthophosphate + NADP+ <=> 4-Phospho-L-aspartate + NADPH + H+ (R02291, EC 1.2.1.11). Catalysed by aspartate-semialdehyde dehydrogenase: SE1039_12340.
Step 3: L-Aspartate 4-semialdehyde <=> L-Homoserine. L-Homoserine + NAD+ <=> L-Aspartate 4-semialdehyde + NADH + H+ (R01773, EC 1.1.1.3). Catalysed by homoserine dehydrogenase: SE1039_11500. Alternatively: L-Homoserine + NADP+ <=> L-Aspartate 4-semialdehyde + NADPH + H+ (R01775, EC 1.1.1.3). Catalysed by homoserine dehydrogenase: SE1039_11500.
Step 4: L-Homoserine => O-Phospho-L-homoserine. ATP + L-Homoserine <=> ADP + O-Phospho-L-homoserine (R01771, EC 2.7.1.39). Catalysed by homoserine kinase: SE1039_11520.
Step 5: O-Phospho-L-homoserine => L-Threonine. O-Phospho-L-homoserine + H2O <=> L-Threonine + Orthophosphate (R01466, EC 4.2.3.1). Catalysed by threonine synthase: SE1039_11510.

## Betaine biosynthesis, choline => betaine (module M00555, complete in this genome)
Step 1: Choline => Betaine aldehyde. Choline + Acceptor <=> Betaine aldehyde + Reduced acceptor (R01025, EC 1.1.99.1). Catalysed by choline dehydrogenase: SE1039_23550.
Step 2: Betaine aldehyde => Betaine. Betaine aldehyde + NAD+ + H2O <=> Betaine + NADH + 2 H+ (R02565, EC 1.2.1.8). Catalysed by betaine-aldehyde dehydrogenase: SE1039_23560. Alternatively: Betaine aldehyde + NADP+ + H2O <=> Betaine + NADPH + 2 H+ (R02566, EC 1.2.1.8). Catalysed by betaine-aldehyde dehydrogenase: SE1039_23560.

## Glycine cleavage system (module M00621, complete in this genome)
Step 1: Glycine + Lipoylprotein <=> [Protein]-S8-aminomethyldihydrolipoyllysine + CO2 (R03425, EC 1.4.4.2). Catalysed by glycine cleavage system P protein (glycine dehydrogenase) subunit 1: SE1039_13680; glycine cleavage system P protein (glycine dehydrogenase) subunit 2: SE1039_13670.
Step 2: [Protein]-S8-aminomethyldihydrolipoyllysine + Tetrahydrofolate <=> Dihydrolipoylprotein + 5,10-Methylenetetrahydrofolate + Ammonia (R04125, EC 2.1.2.10). Catalysed by glycine cleavage system T protein (aminomethyltransferase): SE1039_13690.
Step 3: Dihydrolipoylprotein => Lipoylprotein. Dihydrolipoylprotein + NAD+ <=> Lipoylprotein + NADH + H+ (R03815, EC 1.8.1.4). Catalysed by dihydrolipoyl dehydrogenase: SE1039_08560, SE1039_13490.
Step 4: From the substrate of step 2: Glycine + Tetrahydrofolate => Ammonia + 5,10-Methylenetetrahydrofolate. Glycine + Tetrahydrofolate + NAD+ <=> 5,10-Methylenetetrahydrofolate + Ammonia + CO2 + NADH + H+ (R01221, EC 1.4.1.27). Catalysed by glycine cleavage system P protein (glycine dehydrogenase) subunit 1: SE1039_13680; glycine cleavage system P protein (glycine dehydrogenase) subunit 2: SE1039_13670; dihydrolipoyl dehydrogenase: SE1039_08560, SE1039_13490; glycine cleavage system T protein (aminomethyltransferase): SE1039_13690.

## Further reactions
* Glycine <=> L-Serine. 5,10-Methylenetetrahydrofolate + Glycine + H2O <=> Tetrahydrofolate + L-Serine (R00945, EC 2.1.2.1). Catalysed by glycine hydroxymethyltransferase: SE1039_18030.
* L-Serine => Pyruvate. L-Serine <=> Pyruvate + Ammonia (R00220, EC 4.3.1.17, 4.3.1.19). Catalysed by L-serine dehydratase: SE1039_10400, SE1039_10410; threonine dehydratase: SE1039_17570.
* 3-Phospho-D-glycerate <=> 3-Phosphonooxypyruvate. 3-Phospho-D-glycerate + NAD+ <=> 3-Phosphonooxypyruvate + NADH + H+ (R01513, EC 1.1.1.95). Catalysed by D-3-phosphoglycerate dehydrogenase / 2-oxoglutarate reductase: SE1039_15470.
* L-Cystathionine <=> L-Cysteine. L-Cystathionine + H2O <=> L-Cysteine + Ammonia + 2-Oxobutanoate (R01001, EC 4.4.1.1). Catalysed by cystathionine gamma-lyase / homocysteine desulfhydrase: SE1039_22900.
* Glycine <=> L-2-Amino-3-oxobutanoic acid. Acetyl-CoA + Glycine <=> CoA + L-2-Amino-3-oxobutanoic acid (R00371, EC 2.3.1.29). Catalysed by glycine C-acetyltransferase: SE1039_03090.
* L-Threonine => 2-Oxobutanoate. L-Threonine <=> 2-Oxobutanoate + Ammonia (R00996, EC 4.3.1.19). Catalysed by threonine dehydratase: SE1039_17570.
* D-Serine <=> Pyruvate. D-Serine <=> Pyruvate + Ammonia (R00221, EC 4.3.1.18). Catalysed by D-serine dehydratase: SE1039_21340.
* L-Serine => L-Tryptophan. L-Serine + Indoleglycerol phosphate <=> L-Tryptophan + D-Glyceraldehyde 3-phosphate + H2O (R02722, EC 4.2.1.20). Catalysed by tryptophan synthase alpha chain: SE1039_12180; tryptophan synthase beta chain: SE1039_12170.
* D-Glycerate => 2-Phospho-D-glycerate. D-Glycerate + ATP <=> 2-Phospho-D-glycerate + ADP (R08572, EC 2.7.1.165). Catalysed by glycerate 2-kinase: SE1039_00510, SE1039_05690, SE1039_23780.
* 2-Phospho-D-glycerate <=> 3-Phospho-D-glycerate (R01518, EC 5.4.2.11, 5.4.2.12). Catalysed by 2,3-bisphosphoglycerate-dependent phosphoglycerate mutase: SE1039_01670, SE1039_20940; 2,3-bisphosphoglycerate-independent phosphoglycerate mutase: SE1039_06050.

## Modules complete in this genome
* Threonine biosynthesis, aspartate => homoserine => threonine (M00018)
* Betaine biosynthesis, choline => betaine (M00555)
* Glycine cleavage system (M00621)
